1926276.3 (emmamglass/ProbioticsAndWomensHealth): Phenylalanine, tyrosine and tryptophan biosynthesis
Organism: Actinomyces culturomici
17 reactions and 22 genes.
The model file names no subsystems; reactions are grouped by the subsystem or pathway that their identifiers have in BiGG, VMH, KEGG or MetaCyc, so a group may be only a fragment of its pathway.
Identifiers like soo:FBF35_10105 are KEGG genes, often of other species, which seem to stand in for this genome's matching genes.

1. L-Arogenate hydro-lyase (decarboxylating) (rxn19253_c), EC 4.2.1.51, 4.2.1.91
   Pretyrosine + H+ → L-Phenylalanine + H2O + CO2  (cytosol)
   Genes: soo:FBF35_10105 or cun:Cul210932_2191 or vow:A9237_17550

2. Dahpsyn-Rxn.N (rxn38069_c), EC 2.5.1.54, 4.1.2.15
   H2O + Phosphoenolpyruvate + D-Erythrose4-phosphate → DAHP + Phosphate  (cytosol)
   Genes: soo:FBF35_04590

3. 3-Dehydroquinate-Synthase-Rxn.D (rxn32559_c), EC 4.2.3.4
   DAHP → 5-Dehydroquinate + Phosphate  (cytosol)
   Genes: soo:FBF35_05190

4. 3-DEHYDROQUINATE-DEHYDRATASE-RXN (rxn30580_c), EC 4.2.1.10
   5-Dehydroquinate ⇌ 3-Dehydroshikimate + H2O  (cytosol)
   Genes: amy:ADJ76_04700

5. Shikimate 5-Dehydrogenase (rxn27110_c), EC 1.1.1.25, 1.1.1.282
   Shikimate + NADP ⇌ NADPH + H+ + 3-Dehydroshikimate  (cytosol)
   Genes: soo:FBF35_05660 or psab:PSAB_03830

6. ATP:shikimate 3-phosphotransferase (rxn38710_c), EC 2.7.1.71
   ATP + Shikimate ⇌ ADP + H+ + 3-phosphoshikimate  (cytosol)
   Genes: soo:FBF35_05195

7. 3-Phosphoshikimate 1-Carboxyvinyltransferase (rxn33166_c), EC 2.5.1.19
   3-phosphoshikimate + Phosphoenolpyruvate → 5-O--1-Carboxyvinyl-3-phosphoshikimate + Phosphate  (cytosol)
   Genes: soo:FBF35_03240

8. Chorismate Synthase (rxn32460_c), EC 4.2.3.5
   5-O--1-Carboxyvinyl-3-phosphoshikimate → Phosphate + Chorismate  (cytosol)
   Genes: soo:FBF35_05180 or brv:CFK39_00005

9. ANS (rxn38043_c), EC 4.1.3.27
   L-Glutamine + Chorismate → Pyruvate + L-Glutamate + H+ + Anthranilate  (cytosol)
   Genes: sen:SACE_5354 or soo:FBF35_05650

10. ANPRT (rxn38274_c), EC 2.4.2.18
   Anthranilate + PRPP → N-5-phosphoribosyl-anthranilate + PPi + H+  (cytosol)
   Genes: daa:AKL17_1428 or soo:FBF35_04570

11. Chorismate Pyruvate-Lyase (Amino-Accepting; Anthranilate-Forming) (rxn32242_c), EC 4.1.3.27
   NH3 + Chorismate → H2O + Pyruvate + H+ + Anthranilate  (cytosol)
   Genes: sen:SACE_5354 or soo:FBF35_05650

12. Chorismate Mutase (rxn33299_c), EC 5.4.99.5
   Chorismate → Prephenate  (cytosol)
   Genes: amy:ADJ76_04450

13. Prephenate Dehydratase (rxn33346_c), EC 4.2.1.51, 4.2.1.91
   Prephenate + H+ → Phenylpyruvate + H2O + CO2  (cytosol)
   Genes: soo:FBF35_10105 or cun:Cul210932_2191 or vow:A9237_17550

14. Prephenate Dehydrogenase (rxn33078_c), EC 1.3.1.12
   NAD + Prephenate → NADH + CO2 + p-hydroxyphenylpyruvate  (cytosol)
   Genes: soo:FBF35_05435

15. 1-(2-Carboxyphenylamino)-1-deoxy-D-ribulose-5-phosphate (rxn33706_c), EC 4.1.1.48
   1-(2-carboxyphenylamino)-1-deoxyribulose 5-phosphate + H+ → H2O + CO2 + Indoleglycerol phosphate  (cytosol)
   Genes: soo:FBF35_05645

16. (1S,2R)-1-C-(Indol-3-Yl)Glycerol 3-Phosphate D-Glyceraldehyde-3-Phosphate-Lyase (rxn33281_c), EC 4.1.2.8, 4.2.1.20
   Indoleglycerol phosphate ⇌ indol + Glyceraldehyde3-phosphate  (cytosol)
   Genes: soo:FBF35_05635 or soo:FBF35_05640 or acto:C3V41_04265

17. L-Serine hydro-lyase (adding indoleglycerol-phosphate) (rxn30979_c), EC 4.2.1.122, 4.2.1.20
   L-Serine + indol → L-Tryptophan + H2O  (cytosol)
   Genes: soo:FBF35_05635 or soo:FBF35_05640 or acto:C3V41_04265

Genes: soo:FBF35_10105, cun:Cul210932_2191, vow:A9237_17550, soo:FBF35_04590, soo:FBF35_05635, soo:FBF35_05640, acto:C3V41_04265, soo:FBF35_05190, soo:FBF35_03240, amy:ADJ76_04700, soo:FBF35_05660, psab:PSAB_03830, soo:FBF35_05195, soo:FBF35_05435, daa:AKL17_1428, soo:FBF35_04570, soo:FBF35_05645, sen:SACE_5354, soo:FBF35_05650, soo:FBF35_05180, brv:CFK39_00005, amy:ADJ76_04450